Organism: Spiroplasma clarkii. Proteins placed by automatic annotation (unreviewed entries).

Other members. Genes: lsp (SCLAR_v1c05190, A0A2K8KGN4)

Pathway: lipoprotein biosynthesis (signal peptide cleavage) (protein modification) in Spiroplasma clarkii.
